Organism: Hazenella coriacea. Proteins placed by automatic annotation (unreviewed entries).

Sub-pathway: (S)-dihydroorotate from bicarbonate
Step 1 of 3: carbamoyl-phosphate synthase (glutamine-hydrolyzing) (EC 6.3.5.5); glutaminase (EC 3.5.1.2). Genes: carA (EDD58_10311, A0A4R3L6S2)
  hydrogencarbonate + L-glutamine + 2 ATP + H2O = carbamoyl phosphate + L-glutamate + 2 ADP + phosphate + 2 H(+) [RHEA:18633]
  L-glutamine + H2O = L-glutamate + NH4(+) [RHEA:15889]
Step 1 of 3: carbamoyl-phosphate synthase (glutamine-hydrolyzing) (EC 6.3.5.5); carbamoyl-phosphate synthase (ammonia) (EC 6.3.4.16). Genes: carB (EDD58_10310, A0A4R3L4R6)
  hydrogencarbonate + L-glutamine + 2 ATP + H2O = carbamoyl phosphate + L-glutamate + 2 ADP + phosphate + 2 H(+) [RHEA:18633]
  hydrogencarbonate + NH4(+) + 2 ATP = carbamoyl phosphate + 2 ADP + phosphate + 2 H(+) [RHEA:18029]
Step 2 of 3: aspartate carbamoyltransferase (EC 2.1.3.2). Genes: pyrB (EDD58_10313, A0A4R3L5D6)
  carbamoyl phosphate + L-aspartate = N-carbamoyl-L-aspartate + phosphate + H(+) [RHEA:20013]
Step 3 of 3: dihydroorotase (EC 3.5.2.3). Genes: pyrC (EDD58_10312, A0A4R3L4B5)
  (S)-dihydroorotate + H2O = N-carbamoyl-L-aspartate + H(+) [RHEA:24296]

Sub-pathway: orotate from (S)-dihydroorotate (quinone route)
Step 1 of 1: dihydroorotate dehydrogenase (quinone) (EC 1.3.5.2); dihydroorotate dehydrogenase (NAD(+)) (EC 1.3.1.14). Genes: pyrD (EDD58_102268, A0A4R3L810)
  (S)-dihydroorotate + a quinone = orotate + a quinol [RHEA:30187]
  (S)-dihydroorotate + NAD(+) = orotate + NADH + H(+) [RHEA:13513]

Sub-pathway: UMP from orotate
Step 1 of 2: orotate phosphoribosyltransferase (EC 2.4.2.10). Genes: pyrE (EDD58_1038, A0A4V2UV68)
  orotidine 5'-phosphate + diphosphate = orotate + 5-phospho-alpha-D-ribose 1-diphosphate [RHEA:10380]
Step 2 of 2: orotidine-5'-phosphate decarboxylase (EC 4.1.1.23). Genes: pyrF (EDD58_1039, A0A4R3L6A7)
  orotidine 5'-phosphate + H(+) = UMP + CO2 [RHEA:11596]

Pathway: UMP biosynthesis via de novo pathway (pyrimidine metabolism) in Hazenella coriacea.
